One subsystem of AGORA2 Ruminococcus bromii ERR2221220, a genome-scale metabolic model of Ruminococcus bromii ERR2221220, version 2.01: 11 reactions and 10 genes.

1. aspartate kinase, irreversible
   L-aspartate + ATP -> 4-Phospho-L-aspartate + ADP  (cytosol)
   Genes: ERR2221220.contigs.RAST.CDS.870

2. aspartate-semialdehyde dehydrogenase, EC 1.2.1.11
   L-Aspartate 4-semialdehyde + NADP+ + phosphate <-> 4-Phospho-L-aspartate + H+ + NADPH  (cytosol)
   Genes: ERR2221220.contigs.RAST.CDS.2163

3. homoserine dehydrogenase (NADH), EC 1.1.1.3
   L-homoserine + NAD+ <-> L-Aspartate 4-semialdehyde + H+ + NADH  (cytosol)
   Genes: ERR2221220.contigs.RAST.CDS.871

4. homoserine dehydrogenase (NADPH), EC 1.1.1.3
   L-homoserine + NADP+ <-> L-Aspartate 4-semialdehyde + H+ + NADPH  (cytosol)
   Genes: ERR2221220.contigs.RAST.CDS.871

5. 3-Phospho-D-glycerateNAD+ 2-oxidoreductase, EC 1.1.1.95
   3-Phospho-D-glycerate + NAD+ <-> 3-phosphonatooxypyruvate(3-) + H+ + NADH  (cytosol)
   Genes: ERR2221220.contigs.RAST.CDS.1412 or ERR2221220.contigs.RAST.CDS.1498

6. Phosphoserine Transaminase, EC 2.6.1.52
   3-phosphonatooxypyruvate(3-) + L-glutamate -> 2-Oxoglutarate + O-Phospho-L-serine  (cytosol)
   Genes: ERR2221220.contigs.RAST.CDS.1499

7. Phosphoserine Phosphatase (L-Serine), EC 3.1.3.3
   H2O + O-Phospho-L-serine -> phosphate + L-serine  (cytosol)
   Genes: ERR2221220.contigs.RAST.CDS.1212

8. Glycine Hydroxymethyltransferase, Reversible, EC 2.1.2.1
   L-serine + 5,6,7,8-Tetrahydrofolate <-> Glycine + H2O + 5,10-Methylenetetrahydrofolate  (cytosol)
   Genes: ERR2221220.contigs.RAST.CDS.1452

9. Threonine Aldolase, EC 4.1.2.5
   L-threonine <-> Acetaldehyde + Glycine  (cytosol)

10. Threonine Synthase, EC 4.2.3.1
   H2O + O-phosphonato-L-homoserine(2-) -> phosphate + L-threonine  (cytosol)
   Genes: ERR2221220.contigs.RAST.CDS.2113

11. L-Threonine Deaminase, EC 4.3.1.19
   L-threonine -> 2-Oxobutanoate + Ammonium  (cytosol)
   Genes: ERR2221220.contigs.RAST.CDS.421

Genes: ERR2221220.contigs.RAST.CDS.2163, ERR2221220.contigs.RAST.CDS.870, ERR2221220.contigs.RAST.CDS.1452, ERR2221220.contigs.RAST.CDS.871, ERR2221220.contigs.RAST.CDS.1412, ERR2221220.contigs.RAST.CDS.1498, ERR2221220.contigs.RAST.CDS.1499, ERR2221220.contigs.RAST.CDS.1212, ERR2221220.contigs.RAST.CDS.421, ERR2221220.contigs.RAST.CDS.2113

Subsystem: Glycine, serine, alanine, and threonine metabolism